One subsystem of EMBL GEMs Lactobacillus collinoides DSM 20515 JCM 1123, a genome-scale metabolic model of Lactobacillus collinoides DSM 20515 JCM 1123: 14 reactions and 2 genes.
The model file names no subsystems; reactions are grouped by the subsystem or pathway that their identifiers have in BiGG, VMH, KEGG or MetaCyc, so a group may be only a fragment of its pathway.

- D-Arabinose 5-phosphate + H2O + Phosphoenolpyruvate => 3-Deoxy-D-manno-octulosonate 8-phosphate + Phosphate in the cytosol. 3-deoxy -D-manno-octulosonic -acid 8-phosphate synthase (EC 2.5.1.55), no gene assigned.
- H2O + 3-Deoxy-D-manno-octulosonate 8-phosphate => 3-Deoxy-D-manno-2-octulosonate + Phosphate in the cytosol. 3-deoxy-manno-octulosonate-8-phosphatase (EC 3.1.3.45), no gene assigned.
- (R)-3-Hydroxytetradecanoyl-[acyl-carrier protein] + UDP-N-acetyl-D-glucosamine <=> Acyl carrier protein + UDP-3-O-(3-hydroxytetradecanoyl)-N-acetylglucosamine in the cytosol. UDP-N-acetylglucosamine acyltransferase (EC 2.3.1.129), no gene assigned.
- H2O + UDP-3-O-(3-hydroxytetradecanoyl)-N-acetylglucosamine => Acetate + UDP-3-O-(3-hydroxytetradecanoyl)-D-glucosamine in the cytosol. UDP-3-O-acetylglucosamine deacetylase (EC 3.5.1.108), no gene assigned.
- (R)-3-Hydroxytetradecanoyl-[acyl-carrier protein] + UDP-3-O-(3-hydroxytetradecanoyl)-D-glucosamine => Acyl carrier protein + H+ + UDP-2,3-bis(3-hydroxytetradecanoyl)glucosamine in the cytosol. UDP-3-O-(3-hydroxymyristoyl)glucosamine acyltransferase (EC 2.3.1.191), no gene assigned.
- 2,3-Bis(3-hydroxytetradecanoyl)-beta-D-glucosaminyl 1-phosphate + UDP-2,3-bis(3-hydroxytetradecanoyl)glucosamine => H+ + Lipid A Disaccharide + UDP in the cytosol. Lipid A disaccaride synthase (EC 2.4.1.182), no gene assigned.
- ATP + Lipid A Disaccharide => ADP + H+ + 2,3,2'3'-Tetrakis(beta-hydroxymyristoyl)-D-glucosaminyl-1,6-beta-D-glucosamine 1,4'-bisphosphate in the cytosol. Tetraacyldisaccharide 4'kinase (EC 2.7.1.130), no gene assigned.
- CMP-3-deoxy-D-manno-octulosonate + 2,3,2'3'-Tetrakis(beta-hydroxymyristoyl)-D-glucosaminyl-1,6-beta-D-glucosamine 1,4'-bisphosphate => CMP + H+ + KDO-lipid IV(A) in the cytosol. 3-deoxy-D-manno-octulosonic acid transferase (EC 2.4.99.12), no gene assigned.
- CMP-3-deoxy-D-manno-octulosonate + KDO-lipid IV(A) => CMP + H+ + KDO(2)-lipid IV(A) in the cytosol. 3-deoxy-D-manno-octulosonic acid transferase (EC 2.4.99.13), no gene assigned.
- Cis-hexadec-9-enoyl-[acyl-carrier protein] (n-C16:1) + KDO(2)-lipid IV(A) => Acyl carrier protein + KDO(2)-lipid IV(A) with palmitoleoyl in the cytosol. Endotoxin Synthesis (palmitoleoyl ACP), no gene assigned.
- KDO(2)-lipid IV(A) with palmitoleoyl + Myristoyl-ACP (n-C14:0ACP) => Acyl carrier protein + Cold adapted KDO(2)-lipid (A) in the cytosol. Endotoxin Synthesis (myristoyl transferase), no gene assigned.
- ATP [cytosol] + H2O [cytosol] + Cold adapted KDO(2)-lipid (A) [cytosol] => ADP [cytosol] + H+ [cytosol] + Phosphate [cytosol] + Cold adapted KDO(2)-lipid (A) [periplasm]. Lipid (cold) A transport via ABC system (periplasm), encoded by WP_056995938.1 or WP_056996591.1.
- ATP [cytosol] + H2O [cytosol] + Cold adapted KDO(2)-lipid (A) [periplasm] => ADP [cytosol] + H+ [cytosol] + Phosphate [cytosol] + Cold adapted KDO(2)-lipid (A) [extracellular space]. Cold lipid A transport via ABC system (periplasm to extracellular), no gene assigned.
- H2O + UDP-2,3-bis(3-hydroxytetradecanoyl)glucosamine => 2 H+ + 2,3-Bis(3-hydroxytetradecanoyl)-beta-D-glucosaminyl 1-phosphate + UMP in the cytosol. UDP-sugar hydrolase (EC 3.6.1.54), no gene assigned.

Genes: WP_056995938.1, WP_056996591.1

Subsystem: Lipopolysaccharide Biosynthesis / Recycling